Pyrimidine synthesis in Bacteroides uniformis str 3978 T3 i
Subsystem of AGORA2 Bacteroides uniformis str 3978 T3 i, a genome-scale metabolic model of Bacteroides uniformis str 3978 T3 i, version 2.01. It holds 12 reactions and 23 genes.

1. Carbamoyl-Phosphate Synthase (Glutamine-Hydrolysing) (CBPS), EC 6.3.5.5
   2 ATP + L-glutamine + H2O + Bicarbonate → 2 ADP + Carbamoyl phosphate + L-glutamate + 2 H+ + phosphate  (cytosol)
   Genes: M093_RS08175 and (M093_RS16985 or M093_RS08170)
   Rhea 18636; KEGG R00575; MetaNetX MNXR96485

2. aspartate carbamoyltransferase (ASPCT), EC 2.1.3.2
   L-aspartate + Carbamoyl phosphate → N-Carbamoyl-L-aspartate + H+ + phosphate  (cytosol)
   Genes: M093_RS06955 or M093_RS06950
   Rhea 20016; KEGG R01397; MetaNetX MNXR96080

3. Dihydroorotase (DHORTS), EC 3.5.2.3
   (S)-dihydroorotate + H2O ⇌ N-Carbamoyl-L-aspartate + H+  (cytosol)
   Genes: M093_RS03815
   Rhea 24299; KEGG R01993; MetaNetX MNXR97428

4. CTP Synthase (Glutamine) (CTPS2), EC 6.3.4.2
   ATP + L-glutamine + H2O + UTP → ADP + CTP + L-glutamate + 2 H+ + phosphate  (cytosol)
   Genes: M093_RS06800
   Rhea 26429; KEGG R00573; MetaNetX MNXR96945

5. dihydoorotic acid dehydrogenase (quinone8) (DHORD2), EC 1.3.5.2
   (S)-dihydroorotate + Ubiquinone-8 → Orotate + Ubiquinol-8  (cytosol)
   Genes: M093_RS07575 and M093_RS07570
   MetaNetX MNXR68704

6. Orotidine-5-phosphate pyrophosphate phosphoribosyltransferase (OROTPT), EC 2.4.2.10
   Orotate + 5-Phospho-alpha-D-ribose 1-diphosphate → Orotidine 5-phosphate + Diphosphate  (cytosol)
   Genes: M093_RS19885 or M093_RS19825 or M093_RS14660
   MetaNetX MNXR69599

7. Orotidine-5-Phosphate Decarboxylase (OMPDC), EC 4.1.1.23
   H+ + Orotidine 5-phosphate → CO2 + UMP  (cytosol)
   Genes: M093_RS16120
   Rhea 11599; KEGG R00965; MetaNetX MNXR102190

8. dihydroorotic acid (menaquinone-8) (DHORD5), EC 1.3.5.2
   (S)-dihydroorotate + Menaquinone 8 → Menaquinol 8 + Orotate  (cytosol)
   Genes: M093_RS07575 and M093_RS07570
   MetaNetX MNXR26702

9. Uridine Kinase (ATP:Uridine) (URIK1), EC 2.7.1.213, 2.7.1.48
   ATP + Uridine → ADP + H+ + UMP  (cytosol)
   Genes: M093_RS00710 or M093_RS10750
   KEGG R00964; MetaNetX MNXR105162

10. uridine kinase (GTP:Uridine) (URIK2), EC 2.7.1.48
   GTP + Uridine → GDP + H+ + UMP  (cytosol)
   Genes: M093_RS00710 or M093_RS10750
   KEGG R00968; MetaNetX MNXR105163

11. uridine kinase (ITP:Uridine) (URIK3), EC 2.7.1.48
   ITP(3-) + Uridine → H+ + IDP(3-) + UMP  (cytosol)
   Genes: M093_RS10750 or M093_RS00710
   KEGG R00970; MetaNetX MNXR105164

12. yUMP synthetase (YUMPS), EC 4.2.1.70
   alpha-D-Ribose 5-phosphate + uracil ⇌ H2O + Pseudouridine 5-phosphate  (cytosol)
   Genes: (M093_RS02045 and M093_RS16015) or ((M093_RS14750 or M093_RS19735 or M093_RS19975) and M093_RS05830 and unknown gene and M093_RS16965 and M093_RS13065 and unknown gene)
   MetaNetX MNXR70083